One subsystem of AGORA2 Streptococcus vestibularis ATCC 49124, a genome-scale metabolic model of Streptococcus vestibularis ATCC 49124, version 2.01: 13 reactions and 16 genes.

1. 5aizc decarboxylase, EC 4.1.1.21
   5-amino-1-(5-phospho-D-ribosyl)imidazole-4-carboxylate + H+ -> 5-amino-1-(5-phospho-D-ribosyl)imidazole + CO2  (cytosol)
   Genes: (HMPREF9425_RS08515 and HMPREF9425_RS08520) or HMPREF9425_RS08520 or HMPREF9425_RS08515

2. 5-Hydroxyisourate amidohydrolase
   5-Hydroxyisourate + H2O <-> 5-Hydroxy-2-oxo-4-ureido-2,5-dihydro-1H-imidazole-5-carboxylate + H+  (cytosol)
   Genes: HMPREF9425_RS04555 or EL076_RS05055

3. Adenosine Deaminase, EC 3.5.4.4
   Adenosine + H2O + H+ -> Inosine + Ammonium  (cytosol)
   Genes: HMPREF9425_RS05655 or add

4. Purine-Nucleoside Phosphorylase (Inosine), EC 2.4.2.1, 2.4.2.15
   Inosine + phosphate <-> Hypoxanthine + alpha-D-Ribose 1-phosphate  (cytosol)
   Genes: (HMPREF9425_RS04395 or HMPREF9425_RS04380) or (WP_003093061.1 or EL076_RS05235)

5. Purine-Nucleoside Phosphorylase (Deoxyinosine), EC 2.4.2.1, 2.4.2.4
   Deoxyinosine + phosphate <-> 2-Deoxy-D-ribose 1-phosphate + Hypoxanthine  (cytosol)
   Genes: (HMPREF9425_RS04395 or HMPREF9425_RS04380) or (WP_003093061.1 or EL076_RS05235)

6. Purine-Nucleoside Phosphorylase (Deoxyadenosine), EC 2.4.2.1
   2-deoxyadenosine + phosphate <-> 2-Deoxy-D-ribose 1-phosphate + Adenine  (cytosol)
   Genes: (HMPREF9425_RS04395 or HMPREF9425_RS04380) or (WP_003093061.1 or EL076_RS05235)

7. Purine-Nucleoside Phosphorylase (Deoxyguanosine), EC 2.4.2.1, 2.4.2.4
   Deoxyguanosine + phosphate <-> 2-Deoxy-D-ribose 1-phosphate + Guanine  (cytosol)
   Genes: (HMPREF9425_RS04395 or HMPREF9425_RS04380) or (WP_003093061.1 or EL076_RS05235)

8. Guanine Deaminase, EC 3.5.4.3
   Guanine + H2O + H+ -> Ammonium + Xanthine  (cytosol)
   Genes: HMPREF9425_RS05655 or add

9. xanthine phosphoribosyltransferase, EC 2.4.2.22, 2.4.2.8
   5-Phospho-alpha-D-ribose 1-diphosphate + Xanthine -> Diphosphate + Xanthosine 5-phosphate  (cytosol)
   Genes: HMPREF9425_RS00015 or (WP_003096776.1 or HMPREF9425_RS03365)

10. Purine-Nucleoside Phosphorylase (Guanosine), EC 2.4.2.1, 2.4.2.15
   Guanosine + phosphate <-> Guanine + alpha-D-Ribose 1-phosphate  (cytosol)
   Genes: (HMPREF9425_RS04380 or HMPREF9425_RS04395) or (WP_003093061.1 or EL076_RS05235)

11. Purine nucleoside:orthophosphate ribosyltransferase
   Nebularine + phosphate <-> Purine + alpha-D-Ribose 1-phosphate  (cytosol)
   Genes: WP_003093061.1 or EL076_RS05235

12. Urate-3-ribonucleoside:orthophosphate D-ribosyltransferase
   phosphate + Urate-3-ribonucleoside <-> alpha-D-Ribose 1-phosphate + Urate  (cytosol)
   Genes: HMPREF9425_RS05505 or EL076_RS04125

13. 5-Nucleotidase (IMP), EC 3.1.3.5, 3.1.3.99
   H2O + IMP -> Inosine + phosphate  (cytosol)
   Genes: HMPREF9425_RS09100

Genes: HMPREF9425_RS08515, HMPREF9425_RS08520, HMPREF9425_RS04555, EL076_RS05055, HMPREF9425_RS05655, add, HMPREF9425_RS09100, WP_003093061.1, EL076_RS05235, HMPREF9425_RS04395, HMPREF9425_RS04380, HMPREF9425_RS05505, EL076_RS04125, HMPREF9425_RS00015, WP_003096776.1, HMPREF9425_RS03365

Subsystem: Purine catabolism